MapMan bin: Protein modification > phosphorylation > TKL protein kinase superfamily > receptor-like protein kinase (RLCK-II)
Species: Cenchrus purpureus
Database: MapMan bin assignment (PLAZA 5.0)
Identifier: 18.4.1.33
Parent bin: Protein modification > phosphorylation > TKL protein kinase superfamily

Genes assigned to this bin (2):
- GWHGAORA031147
- GWHGAORA045283
